One subsystem of Path2Models BMID000000142733, a genome-scale metabolic model of Thielavia heterothallica (strain ATCC 42464 / BCRC 31852 / DSM 1799): 4 reactions and 2 genes.
The model assigns no subsystems; reactions are grouped by the KEGG pathway of their KEGG reaction, so a group may be only a fragment of its pathway. Arrows are two-way because the pipeline did not curate directions.

- (25R)-3alpha,7alpha-dihydroxy-5beta-cholestan-26-oyl-CoA(4-) ⇌ (25S)-3α,7α-dihydroxy-5β-cholestanoyl-CoA in the intracellular. 3alpha,7alpha-dihydroxy-5beta-cholestanoyl-CoA 25-epimerase (EC 5.1.99.4), encoded by MYCTH_2302339.
- (25R)-3alpha,7alpha,12alpha-trihydroxy-5beta-cholestan-26-oyl-CoA(4-) ⇌ (25S)-3α,7α,12α-trihydroxy-5β-cholestanoyl-CoA in the intracellular. 3alpha,7alpha,12alpha-trihydroxy-5beta-cholestan-26-oyl-CoA 25-epimerase (EC 5.1.99.4), encoded by MYCTH_2302339.
- CoA + 3alpha,7alpha,12alpha-trihydroxy-24-oxo-5beta-cholestan-26-oyl-CoA(4-) ⇌ choloyl-CoA + propionyl-CoA(4-) in the intracellular. 3alpha,7alpha,12alpha-trihydroxy-5beta-cholanoyl-CoA:propanoyl-CoA C-acyltransferase (EC 2.3.1.154, 2.3.1.16, 2.3.1.176), encoded by MYCTH_2311684.
- CoA + 3α,7α-dihydroxy-24-oxo-5β-cholestanoyl CoA ⇌ chenodeoxycholoyl-CoA + propionyl-CoA(4-) in the intracellular. Propanoyl-CoA:acetyl-CoA C-acyltransferase (EC 2.3.1.154, 2.3.1.176), encoded by MYCTH_2311684.

Genes: MYCTH_2302339, MYCTH_2311684

Subsystem: Primary bile acid biosynthesis